# Protein homeostasis > ubiquitin-proteasome system > membrane-associated protein degradation > ER-associated protein degradation (ERAD) > HRD1 E3 ubiquitin ligase complex > substrate recruitment component OS9

Organism: Zea mays
Source: MapMan bin assignment (PLAZA 5.0)

Genes assigned to this bin (2):
- LOC100282809 (uncharacterized LOC100282809)
- LOC100283315 (uncharacterized LOC100283315)

Identifier: 19.2.4.2.1.4
Parent bin: Protein homeostasis > ubiquitin-proteasome system > membrane-associated protein degradation > ER-associated protein degradation (ERAD) > HRD1 E3 ubiquitin ligase complex
